Pathway: Nicotinate and nicotinamide metabolism - Lottia gigantea (owl limpet)
KEGG pathway lgi00760
Organism: Lottia gigantea (owl limpet) (Eukaryotes > Animals > other Protostomes > Mollusks)
Projected from a reference pathway through KEGG orthologs, so not all of it need apply to this organism.
Class: Metabolism > Metabolism of cofactors and vitamins

## NAD biosynthesis, aspartate => quinolinate => NAD (module M00115, partly present)
Step 1: L-Aspartate => Iminoaspartate. L-Aspartate + NAD+ <=> Iminoaspartate + NADH + H+ (R07410, EC 1.4.1.21). Catalysed by aspartate dehydrogenase: LOTGIDRAFT_119936. Alternatively: L-Aspartate + NADP+ <=> Iminoaspartate + NADPH + H+ (R07407, EC 1.4.1.21). Catalysed by aspartate dehydrogenase: LOTGIDRAFT_119936.
Step 2: Iminoaspartate => Quinolinate. Reaction R04292. No gene is listed for this step.
Step 3: Quinolinate => Nicotinate D-ribonucleotide. Nicotinate D-ribonucleotide + Diphosphate + CO2 <=> Quinolinate + 5-Phospho-alpha-D-ribose 1-diphosphate (R03348, EC 2.4.2.19). Catalysed by nicotinate-nucleotide pyrophosphorylase (carboxylating): LOTGIDRAFT_143588.
Step 4: Nicotinate D-ribonucleotide <=> Deamino-NAD+. ATP + Nicotinate D-ribonucleotide <=> Diphosphate + Deamino-NAD+ (R03005, EC 2.7.7.1, 2.7.7.18). Catalysed by nicotinamide mononucleotide adenylyltransferase: LOTGIDRAFT_214411.
Step 5: Deamino-NAD+ => NAD+. ATP + Deamino-NAD+ + L-Glutamine + H2O <=> AMP + Diphosphate + NAD+ + L-Glutamate (R00257, EC 6.3.5.1). Catalysed by NAD+ synthase (glutamine-hydrolysing): LOTGIDRAFT_177462.

## Further reactions
  Nicotinate D-ribonucleotide <=> Nicotinate. Nicotinate D-ribonucleotide + Diphosphate + ADP + Orthophosphate <=> Nicotinate + 5-Phospho-alpha-D-ribose 1-diphosphate + ATP + H2O + H+ (R01724, EC 6.3.4.21). Catalysed by nicotinate phosphoribosyltransferase: LOTGIDRAFT_167477.
  Nicotinate D-ribonucleotide => Nicotinate D-ribonucleoside. Nicotinate D-ribonucleotide + H2O <=> Nicotinate D-ribonucleoside + Orthophosphate (R03346, EC 3.1.3.5). Catalysed by 5'-nucleotidase: LOTGIDRAFT_162045, LOTGIDRAFT_169666, LOTGIDRAFT_190218, LOTGIDRAFT_197614, LOTGIDRAFT_209952; 5'-nucleotidase: LOTGIDRAFT_82528.
  Nicotinate D-ribonucleoside <=> Nicotinate. Nicotinate D-ribonucleoside + Orthophosphate <=> Nicotinate + alpha-D-Ribose 1-phosphate + H+ (R02295, EC 2.4.2.1). Catalysed by purine-nucleoside phosphorylase: LOTGIDRAFT_161701, LOTGIDRAFT_223434.
  Nicotinate D-ribonucleoside => Nicotinate D-ribonucleotide. Nicotinate D-ribonucleotide + ADP <=> Nicotinate D-ribonucleoside + ATP (R03347, EC 2.7.1.173). Catalysed by nicotinamide/nicotinate riboside kinase: LOTGIDRAFT_234689.
  Deamino-NAD+ => Nicotinate D-ribonucleotide. Deamino-NAD+ + H2O <=> AMP + Nicotinate D-ribonucleotide (R03004, EC 3.6.1.22). Catalysed by NAD+ diphosphatase: LOTGIDRAFT_125016.
  NAD+ => Nicotinamide. NAD+ + H2O <=> Nicotinamide + ADP-ribose (R00102, EC 3.2.2.6). Catalysed by ADP-ribosyl cyclase 1: LOTGIDRAFT_218611; ADP-ribosyl cyclase 2: LOTGIDRAFT_150043; NAD(+) hydrolase SARM1: LOTGIDRAFT_114826, LOTGIDRAFT_215051.
  NAD+ => Nicotinamide D-ribonucleotide. NAD+ + H2O <=> AMP + Nicotinamide D-ribonucleotide (R00103, EC 3.6.1.22). Catalysed by NAD+ diphosphatase: LOTGIDRAFT_125016.
  Nicotinamide D-ribonucleotide <=> NAD+. ATP + Nicotinamide D-ribonucleotide <=> Diphosphate + NAD+ (R00137, EC 2.7.7.1, 2.7.7.18). Catalysed by nicotinamide mononucleotide adenylyltransferase: LOTGIDRAFT_214411.
  NAD+ => NADP+. ATP + NAD+ <=> ADP + NADP+ (R00104, EC 2.7.1.23). Catalysed by NAD+ kinase: LOTGIDRAFT_137351, LOTGIDRAFT_171397, LOTGIDRAFT_231115.
  NADP+ => Nicotinamide. NADP+ + Nicotinate <=> Nicotinamide + Nicotinic acid adenine dinucleotide phosphate (R00119, EC 2.4.99.20). Catalysed by ADP-ribosyl cyclase 1: LOTGIDRAFT_218611; ADP-ribosyl cyclase 2: LOTGIDRAFT_150043.
  NAD+ => Nicotinamide. NAD+ + Histone N6-acetyl-L-lysine + H2O <=> Nicotinamide + Histone-L-lysine + O-Acetyl-ADP-ribose + H+ (R10633, EC 2.3.1.286). Catalysed by NAD-dependent protein deacetylase sirtuin 1: LOTGIDRAFT_108079; NAD-dependent protein deacetylase sirtuin 2: LOTGIDRAFT_206064; NAD-dependent protein deacetylase sirtuin 5: LOTGIDRAFT_207074; NAD-dependent protein deacetylase sirtuin 6: LOTGIDRAFT_118322, LOTGIDRAFT_83936; NAD-dependent protein deacetylase sirtuin 7: LOTGIDRAFT_196160.
  NAD+ => Nicotinamide. NAD+ + Protein N6-acetyl-L-lysine + H2O <=> Nicotinamide + Protein lysine + O-Acetyl-ADP-ribose + H+ (R10634, EC 2.3.1.286). Catalysed by NAD-dependent protein deacetylase sirtuin 1: LOTGIDRAFT_108079; NAD-dependent protein deacetylase sirtuin 2: LOTGIDRAFT_206064; NAD-dependent protein deacetylase sirtuin 5: LOTGIDRAFT_207074; NAD-dependent protein deacetylase sirtuin 6: LOTGIDRAFT_118322, LOTGIDRAFT_83936; NAD-dependent protein deacetylase sirtuin 7: LOTGIDRAFT_196160.
  NAD+ <=> NADP+. NADPH + NAD+ + H+ <=> NADP+ + NADH + H+ (R13176, EC 7.1.1.1). Catalysed by proton-translocating NAD(P)+ transhydrogenase: LOTGIDRAFT_220929.
  Nicotinamide D-ribonucleotide <=> Nicotinamide. Nicotinamide D-ribonucleotide + Diphosphate <=> Nicotinamide + 5-Phospho-alpha-D-ribose 1-diphosphate (R01271, EC 2.4.2.12). Catalysed by nicotinamide phosphoribosyltransferase: LOTGIDRAFT_218343.
  Nicotinamide D-ribonucleotide => Nicotinamide-beta-riboside. Nicotinamide D-ribonucleotide + H2O <=> Nicotinamide-beta-riboside + Orthophosphate (R02323, EC 3.1.3.5). Catalysed by 5'-nucleotidase: LOTGIDRAFT_162045, LOTGIDRAFT_169666, LOTGIDRAFT_190218, LOTGIDRAFT_197614, LOTGIDRAFT_209952; 5'-nucleotidase: LOTGIDRAFT_82528.
  Nicotinamide-beta-riboside <=> Nicotinamide. Nicotinamide-beta-riboside + Orthophosphate <=> Nicotinamide + alpha-D-Ribose 1-phosphate (R02294, EC 2.4.2.1). Catalysed by purine-nucleoside phosphorylase: LOTGIDRAFT_161701, LOTGIDRAFT_223434.
  Nicotinamide-beta-riboside => Nicotinamide D-ribonucleotide. ATP + Nicotinamide-beta-riboside <=> ADP + Nicotinamide D-ribonucleotide (R02324, EC 2.7.1.22). Catalysed by nicotinamide/nicotinate riboside kinase: LOTGIDRAFT_234689.

## Compounds on the reference map, across all species
NAD+; NADP+; Pyruvate; Succinate; L-Aspartate; Glycerone phosphate; Fumarate; Nicotinamide; Propanoate; Succinate semialdehyde; Nicotinate; 4-Aminobutanoate; Nicotinamide D-ribonucleotide; Nicotine; Deamino-NAD+; 2,3-Dimethylmaleate; 6-Hydroxynicotinate; (S)-6-Hydroxynicotine; 2,5-Dihydroxypyridine; Nicotinate D-ribonucleotide; 6-Hydroxypseudooxynicotine; Maleic acid; Maleamate; Methylitaconate; 1-Methylnicotinamide; 2-Methyleneglutarate; (R)-6-Hydroxynicotine; 2,6-Dihydroxypyridine; Nicotinamide-beta-riboside; 2,3,6-Trihydroxypyridine; (2R,3S)-2,3-Dimethylmalate; Quinolinate; 6-Oxo-1,4,5,6-tetrahydronicotinate; Nicotinurate; Iminoaspartate; Nicotinate D-ribonucleoside; N1-Methyl-2-pyridone-5-carboxamide; N1-Methyl-4-pyridone-5-carboxamide; 1-Methylpyrrolinium; 2,6-Dihydroxynicotinate; 2,6-Dihydroxypseudooxynicotine; 4-Methylaminobutyrate; 2,6-Dihydroxy-N-methylmyosmine; Blue pigment; 2-Formylglutarate; (R)-Nicotine; (S)-2-(Hydroxymethyl)glutarate; N-Formylmaleamic acid; 4-Oxo-1-(3-pyridyl)-1-butanone; 3-Succinoylpyridine; 6-Hydroxy-3-succinoylpyridine; Pseudooxynicotine; 3,3'-Bipyridine-2,2',5,5',6,6'-hexol; 5-(N-Methyl-4,5-dihydro-1H-pyrrol-2-yl)pyridin-2-ol; N-Methylmyosmine

## Modules complete in this genome
  NAD biosynthesis, tryptophan => quinolinate => NAD (M00912)

## Related pathways
  Citrate cycle (TCA cycle); Alanine, aspartate and glutamate metabolism; Tryptophan metabolism; Pyruvate metabolism; C5-Branched dibasic acid metabolism
